Organism: Capsicum annuum
Source: MapMan bin assignment (PLAZA 5.0)

Component VPS35 (5):
CAN.G1274.34, CAN.G1925.1, CAN.G333.2, CAN.G354.47, CAN.G414.2

Component VPS29 (1):
CAN.G1305.7

Component VPS26 (1):
CAN.G1311.1

Component VPS26c (1):
CAN.G843.52

MapMan bin: Vesicle trafficking > endocytic trafficking > Retromer-mediated protein recycling > Retromer complex
Identifier: 22.4.2.1
Parent bin: Vesicle trafficking > endocytic trafficking > Retromer-mediated protein recycling
Child terms with annotated genes: Vesicle trafficking > endocytic trafficking > Retromer-mediated protein recycling > Retromer complex > component VPS35 (5); Vesicle trafficking > endocytic trafficking > Retromer-mediated protein recycling > Retromer complex > component VPS29 (1); Vesicle trafficking > endocytic trafficking > Retromer-mediated protein recycling > Retromer complex > component VPS26 (1); Vesicle trafficking > endocytic trafficking > Retromer-mediated protein recycling > Retromer complex > component VPS26c (1)
